A KEGG organism pathway
Organism: Biomphalaria glabrata (bloodfluke planorb) (Eukaryotes > Animals > other Protostomes > Mollusks)
The steps and any description are KEGG's general ones. This genome's genes are matched to them by orthology.
Only part of this genome's gene assignments is listed here.

Genes:
  106062767: C-type lectin domain family 4 member E-like [K06563]
  106069404: uncharacterized protein LOC106069404 [K06563]
  106072400: prohibitin-like [K17080]

Name of this pathway: Virion - Flavivirus and Alphavirus - Biomphalaria glabrata (bloodfluke planorb)
KEGG pathway bgt03264
Class: Genetic Information Processing > Information processing in viruses
